# Nucleotide excision repair - Desulfosarcina ovata subsp. sediminis
KEGG pathway dov03420
Organism: Desulfosarcina ovata subsp. sediminis (Prokaryotes > Bacteria > Thermodesulfobacteriota > Desulfosarcina)
The steps and any description are KEGG's general ones. This genome's genes are matched to them by orthology.
Class: Genetic Information Processing > Replication and repair

Nucleotide excision repair (NER) is a mechanism to recognize and repair bulky DNA damage caused by compounds, environmental carcinogens, and exposure to UV-light. In humans hereditary defects in the NER pathway are linked to at least three diseases: xeroderma pigmentosum (XP), Cockayne syndrome (CS), and trichothiodystrophy (TTD). The repair of damaged DNA involves at least 30 polypeptides within two different sub-pathways of NER known as transcription-coupled repair (TCR-NER) and global genome repair (GGR-NER). TCR refers to the expedited repair of lesions located in the actively transcribed strand of genes by RNA polymerase II (RNAP II). In GGR-NER the first step of damage recognition involves XPC-hHR23B complex together with XPE complex (in prokaryotes, uvrAB complex). The following steps of GGR-NER and TCR-NER are similar.

Genes:
* mfd (DSCO28_69690): transcription-repair-coupling factor [K03723; EC 5.6.2.4]
* uvrA_1 (DSCO28_51540): UvrABC system protein [K03701]
* uvrA_2 (DSCO28_72350): UvrABC system protein [K03701]
* uvrB (DSCO28_06490): UvrABC system protein [K03702]
* uvrC (DSCO28_06500): UvrABC system protein [K03703]
